Pathway: Viral life cycle - HIV-1 - Fluviispira sanaruensis
KEGG pathway sbf03250
Organism: Fluviispira sanaruensis (Prokaryotes > Bacteria > Bdellovibrionota > Fluviispira)
The steps and any description are KEGG's general ones. This genome's genes are matched to them by orthology.
Class: Genetic Information Processing > Information processing in viruses

Genes
* JCM31447_22700: hypothetical protein [K03767; EC 5.2.1.8]
